Creatine biosynthesis in Arenaria interpres

Class: Amine and polyamine biosynthesis. Proteins placed by automatic annotation (unreviewed entries).

Sub-pathway: creatine from L-arginine and glycine
Step 1 of 2: glycine amidinotransferase (EC 2.1.4.1). Genes: Gatm (AREINT_R13221, A0A7L0I9T2)
  L-arginine + glycine = guanidinoacetate + L-ornithine [RHEA:13201]
